Fatty acid degradation - Laccaria bicolor
KEGG pathway lbc00071
Organism: Laccaria bicolor (Eukaryotes > Fungi > Basidiomycetes > Agaricomycetes)
The steps and any description are KEGG's general ones. This genome's genes are matched to them by orthology.
Class: Metabolism > Lipid metabolism

## beta-Oxidation (module M00087, partly present)
Step 1: Palmitoyl-CoA => trans-Hexadec-2-enoyl-CoA. Palmitoyl-CoA + FAD <=> trans-Hexadec-2-enoyl-CoA + FADH2 (R01279, EC 1.3.3.6, 1.3.8.7). Catalysed by acyl-CoA oxidase: LACBIDRAFT_319093; acyl-CoA dehydrogenase: LACBIDRAFT_305700.
Step 2: trans-Hexadec-2-enoyl-CoA <=> (S)-3-Hydroxyhexadecanoyl-CoA. (S)-3-Hydroxyhexadecanoyl-CoA <=> trans-Hexadec-2-enoyl-CoA + H2O (R04738, EC 4.2.1.17). Catalysed by enoyl-CoA hydratase: ECH-3 (LACBIDRAFT_234621).
Step 3: (S)-3-Hydroxyhexadecanoyl-CoA <=> 3-Oxopalmitoyl-CoA. Reaction R04737. No gene is listed for this step.
Step 4: 3-Oxopalmitoyl-CoA <=> Tetradecanoyl-CoA + Acetyl-CoA. Tetradecanoyl-CoA + Acetyl-CoA <=> CoA + 3-Oxopalmitoyl-CoA (R03991, EC 2.3.1.16). Catalysed by acetyl-CoA acyltransferase 1: THIK-1 (LACBIDRAFT_185981), THIK-2 (LACBIDRAFT_300690), THIK-4 (LACBIDRAFT_301021).
Step 5: Tetradecanoyl-CoA => trans-Tetradec-2-enoyl-CoA. Tetradecanoyl-CoA + FAD <=> trans-Tetradec-2-enoyl-CoA + FADH2 (R03990, EC 1.3.3.6, 1.3.8.7). Catalysed by acyl-CoA oxidase: LACBIDRAFT_319093; acyl-CoA dehydrogenase: LACBIDRAFT_305700.
Step 6: trans-Tetradec-2-enoyl-CoA <=> (S)-3-Hydroxytetradecanoyl-CoA. (S)-3-Hydroxytetradecanoyl-CoA <=> trans-Tetradec-2-enoyl-CoA + H2O (R04740, EC 4.2.1.17). Catalysed by enoyl-CoA hydratase: ECH-3.
Step 7: (S)-3-Hydroxytetradecanoyl-CoA <=> 3-Oxotetradecanoyl-CoA. Reaction R04739. No gene is listed for this step.
Step 8: 3-Oxotetradecanoyl-CoA <=> Lauroyl-CoA + Acetyl-CoA. Lauroyl-CoA + Acetyl-CoA <=> CoA + 3-Oxotetradecanoyl-CoA (R03858, EC 2.3.1.16). Catalysed by acetyl-CoA acyltransferase 1: THIK-1, THIK-2, THIK-4.
Step 9: Lauroyl-CoA => 2-trans-Dodecenoyl-CoA. Lauroyl-CoA + FAD <=> 2-trans-Dodecenoyl-CoA + FADH2 (R03857, EC 1.3.3.6, 1.3.8.7). Catalysed by acyl-CoA oxidase: LACBIDRAFT_319093; acyl-CoA dehydrogenase: LACBIDRAFT_305700.
Step 10: 2-trans-Dodecenoyl-CoA <=> (S)-3-Hydroxydodecanoyl-CoA. (S)-3-Hydroxydodecanoyl-CoA <=> 2-trans-Dodecenoyl-CoA + H2O (R04170, EC 4.2.1.17). Catalysed by enoyl-CoA hydratase: ECH-3.
Step 11: (S)-3-Hydroxydodecanoyl-CoA <=> 3-Oxododecanoyl-CoA. Reaction R04741. No gene is listed for this step.
Step 12: 3-Oxododecanoyl-CoA <=> Decanoyl-CoA + Acetyl-CoA. Decanoyl-CoA + Acetyl-CoA <=> CoA + 3-Oxododecanoyl-CoA (R04742, EC 2.3.1.16). Catalysed by acetyl-CoA acyltransferase 1: THIK-1, THIK-2, THIK-4.
Step 13: Decanoyl-CoA => trans-Dec-2-enoyl-CoA. Decanoyl-CoA + FAD <=> trans-Dec-2-enoyl-CoA + FADH2 (R04754, EC 1.3.3.6, 1.3.8.7). Catalysed by acyl-CoA oxidase: LACBIDRAFT_319093; acyl-CoA dehydrogenase: LACBIDRAFT_305700.
Step 14: trans-Dec-2-enoyl-CoA <=> (S)-Hydroxydecanoyl-CoA. (S)-Hydroxydecanoyl-CoA <=> trans-Dec-2-enoyl-CoA + H2O (R04744, EC 4.2.1.17). Catalysed by enoyl-CoA hydratase: ECH-3.
Step 15: (S)-Hydroxydecanoyl-CoA <=> 3-Oxodecanoyl-CoA. Reaction R04743. No gene is listed for this step.
Step 16: 3-Oxodecanoyl-CoA <=> Octanoyl-CoA + Acetyl-CoA. Octanoyl-CoA + Acetyl-CoA <=> CoA + 3-Oxodecanoyl-CoA (R03778, EC 2.3.1.16). Catalysed by acetyl-CoA acyltransferase 1: THIK-1, THIK-2, THIK-4.
Step 17: Octanoyl-CoA => trans-Oct-2-enoyl-CoA. Octanoyl-CoA + FAD <=> trans-Oct-2-enoyl-CoA + FADH2 (R03777, EC 1.3.3.6, 1.3.8.7). Catalysed by acyl-CoA oxidase: LACBIDRAFT_319093; acyl-CoA dehydrogenase: LACBIDRAFT_305700.
Step 18: trans-Oct-2-enoyl-CoA <=> (S)-3-Hydroxyoctanoyl-CoA. (S)-3-Hydroxyoctanoyl-CoA <=> trans-Oct-2-enoyl-CoA + H2O (R04746, EC 4.2.1.17). Catalysed by enoyl-CoA hydratase: ECH-3.
Step 19: (S)-3-Hydroxyoctanoyl-CoA <=> 3-Oxooctanoyl-CoA. Reaction R04745. No gene is listed for this step.
Step 20: 3-Oxooctanoyl-CoA <=> Hexanoyl-CoA + Acetyl-CoA. Hexanoyl-CoA + Acetyl-CoA <=> CoA + 3-Oxooctanoyl-CoA (R04747, EC 2.3.1.16). Catalysed by acetyl-CoA acyltransferase 1: THIK-1, THIK-2, THIK-4.
Step 21: Hexanoyl-CoA => trans-Hex-2-enoyl-CoA. Hexanoyl-CoA + FAD <=> trans-Hex-2-enoyl-CoA + FADH2 (R04751, EC 1.3.3.6, 1.3.8.5, 1.3.8.7). Catalysed by acyl-CoA oxidase: LACBIDRAFT_319093; acyl-CoA dehydrogenase: LACBIDRAFT_305700; short-chain 2-methylacyl-CoA dehydrogenase: LACBIDRAFT_191220.
Step 22: trans-Hex-2-enoyl-CoA <=> (S)-Hydroxyhexanoyl-CoA. (S)-Hydroxyhexanoyl-CoA <=> trans-Hex-2-enoyl-CoA + H2O (R04749, EC 4.2.1.17). Catalysed by enoyl-CoA hydratase: ECH-3.
Step 23: (S)-Hydroxyhexanoyl-CoA <=> 3-Oxohexanoyl-CoA. Reaction R04748. No gene is listed for this step.
Step 24: 3-Oxohexanoyl-CoA <=> Butanoyl-CoA + Acetyl-CoA. Acetyl-CoA + Butanoyl-CoA <=> CoA + 3-Oxohexanoyl-CoA (R01177, EC 2.3.1.16, 2.3.1.9). Catalysed by acetyl-CoA C-acetyltransferase: THIK-5 (LACBIDRAFT_311721); acetyl-CoA acyltransferase 1: THIK-1, THIK-2, THIK-4.
Step 25: Butanoyl-CoA => Crotonoyl-CoA. Butanoyl-CoA + FAD <=> FADH2 + Crotonoyl-CoA (R01175, EC 1.3.3.6, 1.3.8.7). Catalysed by acyl-CoA oxidase: LACBIDRAFT_319093; acyl-CoA dehydrogenase: LACBIDRAFT_305700; short-chain 2-methylacyl-CoA dehydrogenase: LACBIDRAFT_191220.
Step 26: Crotonoyl-CoA <=> (S)-3-Hydroxybutanoyl-CoA. (S)-3-Hydroxybutanoyl-CoA <=> Crotonoyl-CoA + H2O (R03026, EC 4.2.1.17). Catalysed by enoyl-CoA hydratase: ECH-3.
Step 27: (S)-3-Hydroxybutanoyl-CoA <=> Acetoacetyl-CoA. Reaction R01975. No gene is listed for this step.
Step 28: Acetoacetyl-CoA <=> Acetyl-CoA. 2 Acetyl-CoA <=> CoA + Acetoacetyl-CoA (R00238, EC 2.3.1.16, 2.3.1.9). Catalysed by acetyl-CoA C-acetyltransferase: THIK-5; acetyl-CoA acyltransferase 1: THIK-1, THIK-2, THIK-4.

## Further reactions
- Hexadecanoic acid <=> Palmitoyl-CoA. ATP + Hexadecanoic acid + CoA <=> AMP + Palmitoyl-CoA + Diphosphate (R01280, EC 6.2.1.3). Catalysed by long-chain-fatty-acid---CoA ligase: LACBIDRAFT_189537, LACBIDRAFT_306199, LCF (LACBIDRAFT_319094).
- L-Palmitoylcarnitine => Palmitoyl-CoA. Palmitoyl-CoA + L-Carnitine <=> CoA + L-Palmitoylcarnitine (R01923, EC 2.3.1.21). Catalysed by carnitine O-palmitoyltransferase 1, liver isoform: LACBIDRAFT_184843.
- Glutaryl-CoA => Crotonoyl-CoA. Glutaryl-CoA + FAD <=> FADH2 + Crotonoyl-CoA + CO2 (R02487, EC 1.3.8.6). Catalysed by glutaryl-CoA dehydrogenase: GCD (LACBIDRAFT_296371).
- cis,cis-3,6-Dodecadienoyl-CoA <=> trans,cis-Lauro-2,6-dienoyl-CoA (R04756, EC 5.3.3.8). Catalysed by Delta3-Delta2-enoyl-CoA isomerase: LACBIDRAFT_305939.
- Primary alcohol <=> Aldehyde. Primary alcohol + NAD+ <=> Aldehyde + NADH + H+ (R00623, EC 1.1.1.1). Catalysed by S-(hydroxymethyl)glutathione dehydrogenase / alcohol dehydrogenase: LACBIDRAFT_292173; alcohol dehydrogenase, propanol-preferring: LACBIDRAFT_179500, LACBIDRAFT_324584.
- Aldehyde <=> Fatty acid. Aldehyde + NAD+ + H2O <=> Fatty acid + NADH + H+ (R00631, EC 1.2.1.3). Catalysed by aldehyde dehydrogenase (NAD+): LACBIDRAFT_188764, LACBIDRAFT_189092, LACBIDRAFT_191009, LACBIDRAFT_256254, LACBIDRAFT_307566, LACBIDRAFT_392399; aldehyde dehydrogenase family 7 member A1: LACBIDRAFT_248281.

## Modules complete in this genome
- beta-Oxidation, acyl-CoA synthesis (M00086)
